A KEGG organism pathway
Organism: Nyctereutes procyonoides (raccoon dog) (Eukaryotes > Animals > Mammals > Carnivora)
Projected from a reference pathway through KEGG orthologs, so not all of it need apply to this organism.

## Interactions and regulation (reference wiring, genes placed by orthology)
* Key: -> activation, -| inhibition, => induced expression, =| repressed expression, --- binding, -+- dissociation, ..> indirect effect, -/- lost interaction, ... state change.
* 129500613 [RLN1_2] -> RXFP1
* RXFP1 --- GNAO1; GNAS/129497848 [GNAS]/129512833 [GNAS]; GNAI1/GNAI3/GNAI2
* GNAO1 -| ADCY5
* GNAO1 --- GNB1 group (GNB1, GNB2, GNB3, GNB4, GNB5, GNG2, GNG3, GNG4, GNG5, GNG7, GNG8, GNG10, GNG11, GNG12, GNG14, GNG13, GNGT1, GNGT2, 129520847 [GNG5])
* ADCY5 -> 3',5'-Cyclic AMP
* 3',5'-Cyclic AMP -> PRKACB/PRKACA
* PRKACB/PRKACA -> CREB1 group (CREB1, ATF2, ATF4, CREB3L4, CREB3, CREB3L1, CREB3L2, CREB3L3, CREB5, ATF6B, 129518269 [CREB1]); NFKBIA (phosphorylation)
* CREB1 group => VEGFA group (VEGFA, VEGFB, VEGFD, VEGFC)
* NFKBIA -+- NFKB1/RELA
* NFKB1/RELA => VEGFA group; NOS2; MMP2/MMP9
* GNB1 group -> PIK3CD group (PIK3CD, PIK3CA, PIK3CB, PIK3R1, PIK3R3, PIK3R2)
* PIK3CD group -> Phosphatidylinositol-3,4,5-trisphosphate
* PIK3CD group -> RAF1 (indirect effect)
* Phosphatidylinositol-3,4,5-trisphosphate -> AKT3 group (AKT3, AKT1, AKT2, 129517633 [AKT], 129514778 [AKT]); PRKCZ
* PRKCZ -> ADCY5 (indirect effect)
* AKT3 group -> NOS3 (phosphorylation)
* NOS3 -> Nitric oxide
* Nitric oxide => MMP1; MMP9; MMP2; MMP13 (indirect effect)
* Nitric oxide -| SMAD2
* SMAD2 => ACTA2; COL1A2 group (COL1A2, COL1A1, COL3A1, COL4A1, COL4A2, COL4A4, COL4A3, COL4A5, COL4A6)
* RAF1 -> MAP2K1/MAP2K2 (phosphorylation)
* MAP2K1/MAP2K2 -> MAPK1/MAPK3/129502349 [ERK] (phosphorylation)
* MAPK1/MAPK3/129502349 [ERK] => VEGFA group; MMP2/MMP9; NOS1 (indirect effect)
* GNAS/129497848 [GNAS]/129512833 [GNAS] -> ADCY5
* GNAS/129497848 [GNAS]/129512833 [GNAS] --- GNB1 group
* GNAI1/GNAI3/GNAI2 --- GNB1 group
* MMP2 -> EDN1
* EDN1 -> EDNRB
* EDNRB --- GNAO1; GNAI1/GNAI3/GNAI2
* MMP9 -> EDN1
* NOS1 -> Nitric oxide
* NOS2 -> Nitric oxide
* TGFB1 -> the complex of TGFBR1 + TGFBR2
* the complex of TGFBR1 + TGFBR2 -> SMAD2
* 129500613 [RLN1_2] -> RXFP2
* RXFP2 --- GNAO1; GNAS/129497848 [GNAS]/129512833 [GNAS]
* GNAO1 -| ADCY2 group (ADCY2, ADCY3, ADCY4, ADCY5, ADCY6, ADCY7, ADCY8, ADCY9, 129515724 [ADCY1], 129516202 [ADCY1])
* ADCY2 group -> 3',5'-Cyclic AMP
* GNAS/129497848 [GNAS]/129512833 [GNAS] -> ADCY2 group
* INSL3 -> RXFP2
* RLN3 -> RXFP3
* RXFP3 --- GNAO1; GNAI1/GNAI3/GNAI2; ARRB2/ARRB1
* RXFP3 -> EGFR (indirect effect)
* GNB1 group -> PLCB1 group (PLCB1, PLCB2, PLCB4, PLCB3)
* PLCB1 group -> PRKCA (indirect effect)
* PRKCA -> NFKBIA (indirect effect)
* PRKCA -> MAP2K4/MAP2K7; HRAS/KRAS/NRAS
* HRAS/KRAS/NRAS -> RAF1
* MAPK1/MAPK3/129502349 [ERK] -> JUN/FOS
* MAP2K4/MAP2K7 -> MAPK11 group (MAPK11, MAPK12, MAPK13, MAPK14); MAPK9/MAPK10/MAPK8 (phosphorylation)
* MAPK9/MAPK10/MAPK8 -> JUN/FOS (phosphorylation)
* MAPK11 group -> JUN/FOS (phosphorylation)
* PIK3CD group -> SRC
* SRC -> SHC1 group (SHC1, SHC2, SHC3, SHC4)
* SHC1 group -> SOS2/SOS1
* SOS2/SOS1 -> HRAS/KRAS/NRAS
* GNAI1/GNAI3/GNAI2 -| ADCY2 group
* EGFR -> GRB2
* GRB2 -> SHC1 group
* GNA15 -> PLCB1 group
* PLCB1 group -> D-myo-Inositol 1,4,5-trisphosphate; Diacylglycerol

## Genes
* 129500613: prorelaxin [K21998]
* RXFP1 (129516946): relaxin receptor 1 [K04306]
* GNAO1 (129513852): guanine nucleotide-binding protein G(o) subunit alpha isoform X1 [K04534]
* GNAI1 (129494269): guanine nucleotide-binding protein G(i) subunit alpha-1 [K04630]
* GNAI3 (129519569): guanine nucleotide-binding protein G(i) subunit alpha-3 [K04630]
* GNAI2 (129522106): guanine nucleotide-binding protein G(i) subunit alpha-2 [K04630]
* GNAS (129497792): guanine nucleotide-binding protein G(s) subunit alpha isoforms XLas isoform X1 [K04632]
* 129497848: guanine nucleotide-binding protein G(s) subunit alpha [K04632]
* 129512833: guanine nucleotide-binding protein G(s) subunit alpha [K04632]
* GNB1 (129497735): guanine nucleotide-binding protein G(I)/G(S)/G(T) subunit beta-1 [K04536]
* GNB2 (129520313): guanine nucleotide-binding protein G(I)/G(S)/G(T) subunit beta-2 [K04537]
* GNB3 (129503454): guanine nucleotide-binding protein G(I)/G(S)/G(T) subunit beta-3 [K07825]
* GNB4 (129498348): guanine nucleotide-binding protein subunit beta-4 [K04538]
* GNB5 (129506463): guanine nucleotide-binding protein subunit beta-5 isoform X1 [K04539]
* GNG2 (129496421): guanine nucleotide-binding protein G(I)/G(S)/G(O) subunit gamma-2 [K07826]
* GNG3 (129501173): guanine nucleotide-binding protein G(I)/G(S)/G(O) subunit gamma-3 [K04540]
* GNG4 (129499161): guanine nucleotide-binding protein G(I)/G(S)/G(O) subunit gamma-4 isoform X1 [K04541]
* GNG5 (129520219): guanine nucleotide-binding protein G(I)/G(S)/G(O) subunit gamma-5 [K04542]
* 129520847: guanine nucleotide-binding protein G(I)/G(S)/G(O) subunit gamma-5-like [K04542]
* GNG7 (129522362): guanine nucleotide-binding protein G(I)/G(S)/G(O) subunit gamma-7 [K04543]
* GNG8 (129499702): guanine nucleotide-binding protein G(I)/G(S)/G(O) subunit gamma-8 [K04544]
* GNG10 (129494664): guanine nucleotide-binding protein G(I)/G(S)/G(O) subunit gamma-10 [K04545]
* GNG11 (129498223): guanine nucleotide-binding protein G(I)/G(S)/G(O) subunit gamma-11 [K04546]
* GNG12 (129519244): guanine nucleotide-binding protein G(I)/G(S)/G(O) subunit gamma-12 [K04347]
* GNG14 (129521436): putative guanine nucleotide-binding protein G(I)/G(S)/G(O) subunit gamma-14 [K04347]
* GNG13 (129519415): guanine nucleotide-binding protein G(I)/G(S)/G(O) subunit gamma-13 [K04547]
* GNGT1 (129498294): guanine nucleotide-binding protein G(T) subunit gamma-T1 [K04548]
* GNGT2 (129512848): guanine nucleotide-binding protein G(I)/G(S)/G(O) subunit gamma-T2 [K04549]
* ADCY5 (129503910): adenylate cyclase type 5 [K08045; EC 4.6.1.1]
* PRKACB (129519960): cAMP-dependent protein kinase catalytic subunit beta isoform X1 [K04345; EC 2.7.11.11]
* PRKACA (129521768): cAMP-dependent protein kinase catalytic subunit alpha isoform X1 [K04345; EC 2.7.11.11]
* CREB1 (129522997): cyclic AMP-responsive element-binding protein 1 isoform X1 [K05870]
* 129518269: cyclic AMP-responsive element-binding protein 1-like [K05870]
* ATF2 (129498595): cyclic AMP-dependent transcription factor ATF-2 isoform X1 [K04450]
* ATF4 (129511576): cyclic AMP-dependent transcription factor ATF-4 [K04374]
* CREB3L4 (129508719): cyclic AMP-responsive element-binding protein 3-like protein 4 isoform X1 [K09048]
* CREB3 (129494799): cyclic AMP-responsive element-binding protein 3 isoform X1 [K09048]
* CREB3L1 (129503105): cyclic AMP-responsive element-binding protein 3-like protein 1 [K09048]
* CREB3L2 (129515926): cyclic AMP-responsive element-binding protein 3-like protein 2 [K09048]
* CREB3L3 (129522278): cyclic AMP-responsive element-binding protein 3-like protein 3 [K09048]
* CREB5 (129502771): cyclic AMP-responsive element-binding protein 5 isoform X1 [K09047]
* ATF6B (129513003): cyclic AMP-dependent transcription factor ATF-6 beta isoform X1 [K09049]
* VEGFA (129512852): vascular endothelial growth factor A [K05448]
* VEGFB (129500583): vascular endothelial growth factor B isoform X1 [K16858]
* VEGFD (129518657): vascular endothelial growth factor D [K05449]
* VEGFC (129515076): LOW QUALITY PROTEIN: vascular endothelial growth factor C [K05449]
* NFKBIA (129499457): NF-kappa-B inhibitor alpha [K04734]
* NFKB1 (129521190): nuclear factor NF-kappa-B p105 subunit isoform X1 [K02580]
* RELA (129503049): transcription factor p65 isoform X1 [K04735]
* NOS2 (129515870): nitric oxide synthase, inducible [K13241; EC 1.14.13.39]
* PIK3CD (129496789): phosphatidylinositol 4,5-bisphosphate 3-kinase catalytic subunit delta isoform isoform X1 [K00922; EC 2.7.1.153]
* PIK3CA (129498637): phosphatidylinositol 4,5-bisphosphate 3-kinase catalytic subunit alpha isoform [K00922; EC 2.7.1.153]
* PIK3CB (129507069): phosphatidylinositol 4,5-bisphosphate 3-kinase catalytic subunit beta isoform [K00922; EC 2.7.1.153]
* PIK3R1 (129513452): phosphatidylinositol 3-kinase regulatory subunit alpha isoform X1 [K02649]
* PIK3R3 (129520803): phosphatidylinositol 3-kinase regulatory subunit gamma isoform X1 [K02649]
* PIK3R2 (129522073): phosphatidylinositol 3-kinase regulatory subunit beta [K02649]
* PRKCZ (129497722): protein kinase C zeta type isoform X1 [K18952; EC 2.7.11.13]
* RAF1 (129522592): RAF proto-oncogene serine/threonine-protein kinase isoform X1 [K04366; EC 2.7.11.1]
* MAP2K1 (129506345): dual specificity mitogen-activated protein kinase kinase 1 [K04368; EC 2.7.12.2]
* MAP2K2 (129522322): dual specificity mitogen-activated protein kinase kinase 2 [K04369; EC 2.7.12.2]
* 129502349: mitogen-activated protein kinase 1/3 [K04371; EC 2.7.11.24]
* MAPK1 (129507918): mitogen-activated protein kinase 1 [K04371; EC 2.7.11.24]
* MAPK3 (129519082): mitogen-activated protein kinase 3 [K04371; EC 2.7.11.24]
* MMP2 (129513683): 72 kDa type IV collagenase [K01398; EC 3.4.24.24]
* MMP9 (129496726): matrix metalloproteinase-9 [K01403; EC 3.4.24.35]
* AKT3 (129508823): RAC-gamma serine/threonine-protein kinase [K04456; EC 2.7.11.1]
* AKT1 (129495892): RAC-alpha serine/threonine-protein kinase [K04456; EC 2.7.11.1]
* AKT2 (129499851): RAC-beta serine/threonine-protein kinase isoform X1 [K04456; EC 2.7.11.1]
* 129517633: RAC serine/threonine-protein kinase [K04456; EC 2.7.11.1]
* 129514778: RAC serine/threonine-protein kinase [K04456; EC 2.7.11.1]
* NOS3 (129515953): nitric oxide synthase, endothelial isoform X1 [K13242; EC 1.14.13.39]
* NOS1 (129508386): nitric oxide synthase, brain [K13240; EC 1.14.13.39]
* EDN1 (129508391): endothelin-1 [K16366]
* EDNRB (129516513): endothelin receptor type B [K04198]
* MMP1 (129497337): interstitial collagenase [K01388; EC 3.4.24.7]
* MMP13 (129497416): collagenase 3 [K07994; EC 3.4.24.-]
* TGFB1 (129500810): transforming growth factor beta-1 proprotein isoform X1 [K13375]
* TGFBR1 (129495112): TGF-beta receptor type-1 isoform X1 [K04674; EC 2.7.11.30]
* TGFBR2 (129507207): TGF-beta receptor type-2 [K04388; EC 2.7.11.30]
* SMAD2 (129508622): mothers against decapentaplegic homolog 2 isoform X1 [K04500]
* ACTA2 (129508126): actin, aortic smooth muscle [K12313]
* COL1A2 (129498243): collagen alpha-2(I) chain [K06236]
* COL1A1 (129507673): collagen alpha-1(I) chain [K06236]
* COL3A1 (129498873): collagen alpha-1(III) chain [K19720]
* COL4A1 (129516380): collagen alpha-1(IV) chain [K06237]
* COL4A2 (129516381): collagen alpha-2(IV) chain [K06237]
* COL4A4 (129523346): collagen alpha-4(IV) chain [K06237]
* COL4A3 (129523347): collagen alpha-3(IV) chain [K06237]
* COL4A5 (129517705): collagen alpha-5(IV) chain [K06237]
* COL4A6 (129517794): LOW QUALITY PROTEIN: collagen alpha-6(IV) chain [K06237]
* INSL3 (129521471): insulin-like 3 [K21999]
* RXFP2 (129504512): relaxin receptor 2 [K04307]
* RLN3 (129522006): relaxin-3 [K22000]
* RXFP3 (129509745): relaxin-3 receptor 1 [K08397]
* 129515724: adenylate cyclase 1 [K08041; EC 4.6.1.1]
* 129516202: adenylate cyclase 1 [K08041; EC 4.6.1.1]
* ADCY2 (129498939): adenylate cyclase type 2 [K08042; EC 4.6.1.1]
* ADCY3 (129510932): adenylate cyclase type 3 [K08043; EC 4.6.1.1]
* ADCY4 (129499511): adenylate cyclase type 4 isoform X1 [K08044; EC 4.6.1.1]
* ADCY6 (129517234): adenylate cyclase type 6 isoform X1 [K08046; EC 4.6.1.1]
* ADCY7 (129513386): adenylate cyclase type 7 isoform X1 [K08047; EC 4.6.1.1]
* ADCY8 (129502672): adenylate cyclase type 8 [K08048; EC 4.6.1.1]
* ADCY9 (129519450): adenylate cyclase type 9 [K08049; EC 4.6.1.1]
* PLCB1 (129496894): 1-phosphatidylinositol 4,5-bisphosphate phosphodiesterase beta-1 isoform X1 [K05858; EC 3.1.4.11]
* PLCB2 (129504276): 1-phosphatidylinositol 4,5-bisphosphate phosphodiesterase beta-2 isoform X1 [K05858; EC 3.1.4.11]
* PLCB4 (129497646): 1-phosphatidylinositol 4,5-bisphosphate phosphodiesterase beta-4 isoform X1 [K05858; EC 3.1.4.11]
* PLCB3 (129500550): 1-phosphatidylinositol 4,5-bisphosphate phosphodiesterase beta-3 [K05858; EC 3.1.4.11]
* PRKCA (129494612): protein kinase C alpha type [K02677; EC 2.7.11.13]
* MAP2K4 (129497178): dual specificity mitogen-activated protein kinase kinase 4 isoform X1 [K04430; EC 2.7.12.2]
* MAP2K7 (129521885): dual specificity mitogen-activated protein kinase kinase 7 isoform X1 [K04431; EC 2.7.12.2]
* MAPK11 (129511619): mitogen-activated protein kinase 11 isoform X1 [K04441; EC 2.7.11.24]
* MAPK12 (129511620): mitogen-activated protein kinase 12 isoform X1 [K04441; EC 2.7.11.24]
* MAPK13 (129512956): mitogen-activated protein kinase 13 isoform X1 [K04441; EC 2.7.11.24]
* MAPK14 (129512957): mitogen-activated protein kinase 14 isoform X1 [K04441; EC 2.7.11.24]
* MAPK9 (129494670): mitogen-activated protein kinase 9 isoform X1 [K04440; EC 2.7.11.24]
* MAPK10 (129501796): mitogen-activated protein kinase 10 isoform X1 [K04440; EC 2.7.11.24]
* MAPK8 (129522825): mitogen-activated protein kinase 8 isoform X1 [K04440; EC 2.7.11.24]
* JUN (129497811): transcription factor Jun [K04448]
* FOS (129496401): protein c-Fos [K04379]
* HRAS (129494224): GTPase HRas isoform X1 [K02833]
* KRAS (129505561): GTPase KRas isoform X1 [K07827]
* NRAS (129501466): GTPase NRas [K07828]
* SRC (129494438): proto-oncogene tyrosine-protein kinase Src [K05704; EC 2.7.10.2]
* SHC1 (129508769): SHC-transforming protein 1 isoform X1 [K06279]
* SHC2 (129522289): SHC-transforming protein 2 [K17447]
* SHC3 (129500459): SHC-transforming protein 3 isoform X1 [K17448]
* SHC4 (129506392): SHC-transforming protein 4 [K17449]
* SOS2 (129496132): son of sevenless homolog 2 [K03099]
* SOS1 (129510881): son of sevenless homolog 1 isoform X1 [K03099]
* ARRB2 (129497145): beta-arrestin-2 isoform X1 [K04439]
* ARRB1 (129506668): beta-arrestin-1 isoform X1 [K04439]
* EGFR (129494118): epidermal growth factor receptor isoform X1 [K04361; EC 2.7.10.1]
* GRB2 (129511906): growth factor receptor-bound protein 2 [K04364]
* INSL5 (129496884): LOW QUALITY PROTEIN: insulin-like peptide INSL5 [K22001]
* GNA15 (129522311): guanine nucleotide-binding protein subunit alpha-15 [K04637]

## Compounds on the reference map, across all species
Calcium cation; Diacylglycerol; Nitric oxide; 3',5'-Cyclic AMP; D-myo-Inositol 1,4,5-trisphosphate; Phosphatidylinositol-3,4,5-trisphosphate

Name of this pathway: Relaxin signaling pathway - Nyctereutes procyonoides (raccoon dog)
KEGG pathway npo04926
Class: Organismal Systems > Endocrine system

Human relaxin-2 ("relaxin"), originally identified as a peptidic hormone of pregnancy, is now known to exert a range of pleiotropic effects including vasodilatory, anti-fibrotic and angiogenic effects in both males and females. It belongs to the so-called relaxin peptide family which includes the insulin-like peptides INSL3 and INSL5, and relaxin-3 (H3) as well as relaxin. INSL3 has clearly defined specialist roles in male and female reproduction, relaxin-3 is primarily a neuropeptide involved in stress and metabolic control, and INSL5 is widely distributed particularly in the gastrointestinal tract. These members of relaxin peptide family exert such effects binding to different kinds of receptors, classified as relaxin family peptide (RXFP) receptors: RXFP1, RXFP2, RXFP3, and RXFP4. These G protein-coupled receptors predominantly bind relaxin, INSL3, relaxin-3, and INSL-5, respectively. RXFP1 activates a wide spectrum of signaling pathways to generate second messengers that include cAMP and nitric oxide, whereas RXFP2 activates a subset of these pathways. Both RXFP3 and RXFP4 inhibit cAMP production, and RXFP3 activate MAP kinases.

## Related pathways
* MAPK signaling pathway; Calcium signaling pathway; cAMP signaling pathway; NF-kappa B signaling pathway; PI3K-Akt signaling pathway; Vascular smooth muscle contraction; TGF-beta signaling pathway; VEGF signaling pathway
